MapMan bin: RNA biosynthesis > transcriptional regulation > AP2/ERF  transcription factor superfamily > transcription factor (AP2-RAV)
Species: Medicago truncatula
Database: MapMan bin assignment (PLAZA 5.0)
Identifier: 15.5.7.5
Parent bin: RNA biosynthesis > transcriptional regulation > AP2/ERF  transcription factor superfamily

Genes assigned to this bin (3):
- Medtr5g053920
- Medtr1g116920
- Medtr1g093600
